MapMan bin: Redox homeostasis > glutathione-based redox regulation > glutathione S-transferase activities > class zeta glutathione S-transferase
Species: Lactuca sativa
Database: MapMan bin assignment (PLAZA 5.0)
Identifier: 10.3.3.1
Parent bin: Redox homeostasis > glutathione-based redox regulation > glutathione S-transferase activities

Genes assigned to this bin (4):
Lsat_1_v5_gn_2_66341 Lsat_1_v5_gn_7_69741 Lsat_1_v5_gn_9_81781 Lsat_1_v5_gn_9_81801
